Clusters of the STRING functional association network
Organism: Saccharophagus degradans

Signal transduction histidine kinase, dimerisation/phosphoacceptor domain, and cheY-homologous receiver domain: Sde_0080 (Response regulator receiver); Sde_0262 (ATP-binding region, ATPase-like protein); Sde_0263 (Response regulator receiver); Sde_0264 (ATP-binding region, ATPase-like protein); Sde_0390 (CHASE); Sde_0404 (ATP-binding region, ATPase-like protein); Sde_0523 (Response regulator receiver); Sde_0524 (MHYT); Sde_0662 (PAS/PAC sensor signal transduction histidine kinase); Sde_0663 (Response regulator receiver); Sde_0667 (GGDEF domain); Sde_1360 (ATP-binding region, ATPase-like protein); Sde_1361 (Response regulator receiver modulated diguanylate cyclase/phosphodiest); Sde_1392 (GAF domain protein); Sde_1409 (ATP-binding region, ATPase-like protein); Sde_1570 (ATP-binding region, ATPase-like protein); Sde_1728 (PAS/PAC sensor signal transduction histidine kinase); Sde_1906 (GGDEF domain); Sde_1923 (Response regulator receiver); Sde_2054 (Response regulator receiver); Sde_2215 (CheW-like protein); Sde_2240 (ATP-binding region, ATPase-like protein); Sde_2488 (ATP-binding region, ATPase-like protein); Sde_2630 (Response regulator receiver); Sde_2631 (PAS domain protein); Sde_2856 (Response regulator receiver); Sde_2911 (ATP-binding region, ATPase-like protein); Sde_2918 (Cache sensor hybrid histidine kinase); Sde_2922 (GAF sensor signal transduction histidine kinase); Sde_3005 (Response regulator receiver modulated diguanylate cyclase); Sde_3046 (MCP methyltransferase, CheR-type); Sde_3105 (PAS domain protein); Sde_3115 (PAS/PAC sensor signal transduction histidine kinase); Sde_3119 (ATP-binding region, ATPase-like protein); Sde_3120 (ATP-binding region, ATPase-like protein); Sde_3136 (Histidine kinase A-like protein); Sde_3211 (ATP-binding region, ATPase-like protein); Sde_3212 (Response regulator receiver protein); Sde_3213 (ATP-binding region, ATPase-like protein); Sde_3384 (ATP-binding region, ATPase-like protein); Sde_3652 (ATP-binding region, ATPase-like protein); Sde_3825 (Response regulator receiver)
Signal transduction histidine kinase, dimerisation/phosphoacceptor domain superfamily, and cheY-homologous receiver domain: Sde_0080 (Response regulator receiver); Sde_0262 (ATP-binding region, ATPase-like protein); Sde_0263 (Response regulator receiver); Sde_0264 (ATP-binding region, ATPase-like protein); Sde_0390 (CHASE); Sde_0404 (ATP-binding region, ATPase-like protein); Sde_0523 (Response regulator receiver); Sde_0524 (MHYT); Sde_0662 (PAS/PAC sensor signal transduction histidine kinase); Sde_0663 (Response regulator receiver); Sde_0667 (GGDEF domain); Sde_1392 (GAF domain protein); Sde_1409 (ATP-binding region, ATPase-like protein); Sde_1570 (ATP-binding region, ATPase-like protein); Sde_1923 (Response regulator receiver); Sde_2054 (Response regulator receiver); Sde_2215 (CheW-like protein); Sde_2240 (ATP-binding region, ATPase-like protein); Sde_2488 (ATP-binding region, ATPase-like protein); Sde_2631 (PAS domain protein); Sde_2856 (Response regulator receiver); Sde_2911 (ATP-binding region, ATPase-like protein); Sde_2918 (Cache sensor hybrid histidine kinase); Sde_2922 (GAF sensor signal transduction histidine kinase); Sde_3005 (Response regulator receiver modulated diguanylate cyclase); Sde_3046 (MCP methyltransferase, CheR-type); Sde_3105 (PAS domain protein); Sde_3115 (PAS/PAC sensor signal transduction histidine kinase); Sde_3119 (ATP-binding region, ATPase-like protein); Sde_3120 (ATP-binding region, ATPase-like protein); Sde_3136 (Histidine kinase A-like protein); Sde_3211 (ATP-binding region, ATPase-like protein); Sde_3212 (Response regulator receiver protein); Sde_3213 (ATP-binding region, ATPase-like protein); Sde_3384 (ATP-binding region, ATPase-like protein); Sde_3652 (ATP-binding region, ATPase-like protein); Sde_3825 (Response regulator receiver)
Signal transduction histidine kinase, dimerisation/phosphoacceptor domain superfamily, and PAC motif: Sde_0080 (Response regulator receiver); Sde_0262 (ATP-binding region, ATPase-like protein); Sde_0263 (Response regulator receiver); Sde_0264 (ATP-binding region, ATPase-like protein); Sde_0390 (CHASE); Sde_0404 (ATP-binding region, ATPase-like protein); Sde_0523 (Response regulator receiver); Sde_0662 (PAS/PAC sensor signal transduction histidine kinase); Sde_0663 (Response regulator receiver); Sde_0667 (GGDEF domain); Sde_1392 (GAF domain protein); Sde_1409 (ATP-binding region, ATPase-like protein); Sde_1570 (ATP-binding region, ATPase-like protein); Sde_1923 (Response regulator receiver); Sde_2054 (Response regulator receiver); Sde_2215 (CheW-like protein); Sde_2240 (ATP-binding region, ATPase-like protein); Sde_2488 (ATP-binding region, ATPase-like protein); Sde_2631 (PAS domain protein); Sde_2856 (Response regulator receiver); Sde_2911 (ATP-binding region, ATPase-like protein); Sde_2918 (Cache sensor hybrid histidine kinase); Sde_2922 (GAF sensor signal transduction histidine kinase); Sde_3046 (MCP methyltransferase, CheR-type); Sde_3105 (PAS domain protein); Sde_3119 (ATP-binding region, ATPase-like protein); Sde_3120 (ATP-binding region, ATPase-like protein); Sde_3211 (ATP-binding region, ATPase-like protein); Sde_3213 (ATP-binding region, ATPase-like protein); Sde_3384 (ATP-binding region, ATPase-like protein); Sde_3652 (ATP-binding region, ATPase-like protein); Sde_3825 (Response regulator receiver)
Signal transduction histidine kinase, dimerisation/phosphoacceptor domain superfamily, and PAC motif: Sde_0262 (ATP-binding region, ATPase-like protein); Sde_0263 (Response regulator receiver); Sde_0264 (ATP-binding region, ATPase-like protein); Sde_0390 (CHASE); Sde_0662 (PAS/PAC sensor signal transduction histidine kinase); Sde_0667 (GGDEF domain); Sde_1392 (GAF domain protein); Sde_1409 (ATP-binding region, ATPase-like protein); Sde_1570 (ATP-binding region, ATPase-like protein); Sde_1923 (Response regulator receiver); Sde_2054 (Response regulator receiver); Sde_2215 (CheW-like protein); Sde_2240 (ATP-binding region, ATPase-like protein); Sde_2488 (ATP-binding region, ATPase-like protein); Sde_2631 (PAS domain protein); Sde_2856 (Response regulator receiver); Sde_2911 (ATP-binding region, ATPase-like protein); Sde_2918 (Cache sensor hybrid histidine kinase); Sde_2922 (GAF sensor signal transduction histidine kinase); Sde_3046 (MCP methyltransferase, CheR-type); Sde_3105 (PAS domain protein); Sde_3119 (ATP-binding region, ATPase-like protein); Sde_3120 (ATP-binding region, ATPase-like protein); Sde_3211 (ATP-binding region, ATPase-like protein); Sde_3213 (ATP-binding region, ATPase-like protein); Sde_3652 (ATP-binding region, ATPase-like protein)
Signal transduction histidine kinase, dimerisation/phosphoacceptor domain superfamily, and PAC motif: Sde_0264 (ATP-binding region, ATPase-like protein); Sde_0390 (CHASE); Sde_0662 (PAS/PAC sensor signal transduction histidine kinase); Sde_0667 (GGDEF domain); Sde_1392 (GAF domain protein); Sde_1409 (ATP-binding region, ATPase-like protein); Sde_1570 (ATP-binding region, ATPase-like protein); Sde_1923 (Response regulator receiver); Sde_2215 (CheW-like protein); Sde_2488 (ATP-binding region, ATPase-like protein); Sde_2631 (PAS domain protein); Sde_2856 (Response regulator receiver); Sde_2918 (Cache sensor hybrid histidine kinase); Sde_2922 (GAF sensor signal transduction histidine kinase); Sde_3046 (MCP methyltransferase, CheR-type); Sde_3105 (PAS domain protein); Sde_3119 (ATP-binding region, ATPase-like protein); Sde_3120 (ATP-binding region, ATPase-like protein); Sde_3211 (ATP-binding region, ATPase-like protein); Sde_3213 (ATP-binding region, ATPase-like protein); Sde_3652 (ATP-binding region, ATPase-like protein)
Signal transduction histidine kinase, dimerisation/phosphoacceptor domain superfamily: Sde_0390 (CHASE); Sde_0662 (PAS/PAC sensor signal transduction histidine kinase); Sde_0667 (GGDEF domain); Sde_1392 (GAF domain protein); Sde_1409 (ATP-binding region, ATPase-like protein); Sde_1570 (ATP-binding region, ATPase-like protein); Sde_1923 (Response regulator receiver); Sde_2488 (ATP-binding region, ATPase-like protein); Sde_2631 (PAS domain protein); Sde_2856 (Response regulator receiver); Sde_2918 (Cache sensor hybrid histidine kinase); Sde_3119 (ATP-binding region, ATPase-like protein); Sde_3120 (ATP-binding region, ATPase-like protein); Sde_3211 (ATP-binding region, ATPase-like protein); Sde_3213 (ATP-binding region, ATPase-like protein); Sde_3652 (ATP-binding region, ATPase-like protein)
Mixed, incl. CHASE domain, and Histidine Phosphotransfer domain: Sde_0390 (CHASE); Sde_0667 (GGDEF domain); Sde_1409 (ATP-binding region, ATPase-like protein); Sde_1570 (ATP-binding region, ATPase-like protein); Sde_1923 (Response regulator receiver); Sde_2856 (Response regulator receiver); Sde_3119 (ATP-binding region, ATPase-like protein); Sde_3120 (ATP-binding region, ATPase-like protein); Sde_3211 (ATP-binding region, ATPase-like protein); Sde_3213 (ATP-binding region, ATPase-like protein); Sde_3652 (ATP-binding region, ATPase-like protein)
CHASE domain, and WD40/YVTN repeat-like-containing domain superfamily: Sde_0390 (CHASE); Sde_0667 (GGDEF domain); Sde_3119 (ATP-binding region, ATPase-like protein); Sde_3120 (ATP-binding region, ATPase-like protein); Sde_3213 (ATP-binding region, ATPase-like protein)
MASE1, and cheY-homologous receiver domain: Sde_0080 (Response regulator receiver); Sde_0404 (ATP-binding region, ATPase-like protein); Sde_0523 (Response regulator receiver); Sde_3384 (ATP-binding region, ATPase-like protein); Sde_3825 (Response regulator receiver)
Mixed, incl. Allosteric enzyme, and Cytidylyltransferase family: Sde_2590 (RseP peptidase. Metallo peptidase. MEROPS family M50B); Sde_2592 (Phosphatidate cytidylyltransferase); uppS (Undecaprenyl pyrophosphate synthetase); frr (Ribosome recycling factor); pyrH (Uridylate kinase); tsf (Translation elongation factor Ts (EF-Ts))
OmpR/PhoB-type DNA-binding domain, and Phosphate ion transport: Sde_2296 (Response regulator receiver); Sde_2297 (Histidine kinase A-like protein); Sde_2444 (ATP-binding region, ATPase-like protein); Sde_2446 (Response regulator receiver); Sde_3838 (Phosphate regulon transcriptional regulatory protein phoB); Sde_3839 (ATP-binding region, ATPase-like protein)
GGDEF domain: Sde_0078 (GGDEF domain); Sde_0392 (Diguanylate cyclase); Sde_0660 (GGDEF domain); Sde_0664 (Response regulator receiver modulated diguanylate cyclase); Sde_0670 (Metal dependent phosphohydrolase); Sde_1063 (GGDEF domain); Sde_1079 (Diguanylate cyclase/phosphodiesterase); Sde_1099 (GGDEF domain); Sde_1162 (Diguanylate cyclase/phosphodiesterase); Sde_1233 (Metal-dependent phosphohydrolase, HD subdomain); Sde_1234 (Metal-dependent phosphohydrolase, HD subdomain); Sde_1595 (GGDEF domain); Sde_1653 (Type IV pilus assembly PilZ); Sde_1723 (GGDEF domain); Sde_1898 (Diguanylate cyclase/phosphodiesterase with PAS/PAC and GAF sensor(s)); Sde_2383 (Response regulator receiver modulated diguanylate cyclase); Sde_2463 (Response regulator receiver modulated diguanylate cyclase); Sde_2537 (GGDEF domain); Sde_2835 (GGDEF domain); Sde_3032 (Response regulator receiver modulated diguanylate cyclase/phosphodiest); Sde_3311 (EAL domain protein); Sde_3313 (Diguanylate cyclase/phosphodiesterase); Sde_3316 (Diguanylate cyclase/phosphodiesterase); Sde_3427 (GGDEF domain); Sde_3648 (GGDEF domain); Sde_3649 (GGDEF domain); Sde_3693 (GGDEF domain); Sde_3810 (Response regulator receiver modulated diguanylate cyclase/phosphodiest); Sde_3923 (EAL domain protein); Sde_3939 (GGDEF domain); Sde_4001 (GGDEF domain)
GGDEF domain: Sde_0660 (GGDEF domain); Sde_1063 (GGDEF domain); Sde_1079 (Diguanylate cyclase/phosphodiesterase); Sde_1099 (GGDEF domain); Sde_1162 (Diguanylate cyclase/phosphodiesterase); Sde_1653 (Type IV pilus assembly PilZ); Sde_1898 (Diguanylate cyclase/phosphodiesterase with PAS/PAC and GAF sensor(s)); Sde_2537 (GGDEF domain); Sde_2835 (GGDEF domain); Sde_3032 (Response regulator receiver modulated diguanylate cyclase/phosphodiest); Sde_3311 (EAL domain protein); Sde_3313 (Diguanylate cyclase/phosphodiesterase); Sde_3316 (Diguanylate cyclase/phosphodiesterase); Sde_3648 (GGDEF domain); Sde_3649 (GGDEF domain); Sde_3693 (GGDEF domain); Sde_3810 (Response regulator receiver modulated diguanylate cyclase/phosphodiest); Sde_4001 (GGDEF domain)
EAL domain, and Diguanylate cyclase activity: Sde_0660 (GGDEF domain); Sde_1063 (GGDEF domain); Sde_1079 (Diguanylate cyclase/phosphodiesterase); Sde_1099 (GGDEF domain); Sde_1162 (Diguanylate cyclase/phosphodiesterase); Sde_1898 (Diguanylate cyclase/phosphodiesterase with PAS/PAC and GAF sensor(s)); Sde_2835 (GGDEF domain); Sde_3311 (EAL domain protein); Sde_3313 (Diguanylate cyclase/phosphodiesterase); Sde_3693 (GGDEF domain); Sde_3810 (Response regulator receiver modulated diguanylate cyclase/phosphodiest); Sde_4001 (GGDEF domain)
EAL domain, and MASE1: Sde_1079 (Diguanylate cyclase/phosphodiesterase); Sde_1898 (Diguanylate cyclase/phosphodiesterase with PAS/PAC and GAF sensor(s)); Sde_2835 (GGDEF domain); Sde_3311 (EAL domain protein); Sde_3313 (Diguanylate cyclase/phosphodiesterase); Sde_3693 (GGDEF domain); Sde_3810 (Response regulator receiver modulated diguanylate cyclase/phosphodiest)
HDIG domain, and Diguanylate cyclase activity: Sde_0664 (Response regulator receiver modulated diguanylate cyclase); Sde_0670 (Metal dependent phosphohydrolase); Sde_1595 (GGDEF domain); Sde_2463 (Response regulator receiver modulated diguanylate cyclase); Sde_3923 (EAL domain protein)
Flagellar assembly: Sde_0557 (Fibronectin, type III); Sde_2158 (OmpA/MotB); Sde_2159 (MotA/TolQ/ExbB proton channel); fliA (RNA polymerase sigma factor, FliA/WhiG); Sde_2165 (Cobyrinic acid a,c-diamide synthase); Sde_2166 (GTP-binding signal recognition particle SRP54, G-domain); flhA (Flagellar biosynthesis protein FlhA); flhB (Flagellar biosynthetic protein FlhB); Sde_2170 (Flagellar biosynthetic protein FliR); Sde_2171 (Flagellar biosynthetic protein FliQ); fliP (Flagellar biosynthetic protein FliP); Sde_2173 (Flagellar biosynthesis protein, FliO); Sde_2174 (Flagellar motor switch FliN); Sde_2175 (Flagellar motor switch protein FliM); Sde_2176 (Flagellar basal body-associated protein FliL); Sde_2177 (Flagellar hook-length control protein); Sde_2184 (Flagellar export FliJ); Sde_2185 (ATPase FliI/YscN); Sde_2186 (Flagellar assembly protein FliH); Sde_2187 (Flagellar motor switch protein FliG); Sde_2188 (Flagellar M-ring protein FliF); fliE (Flagellar hook-basal body complex protein (FliE)); Sde_2194 (Sigma-54 factor, interaction region); Sde_2196 (Flagellar protein FliS); Sde_2197 (Flagellar protein FliS); Sde_2198 (Flagellar hook-associated 2-like protein); Sde_2199 (Flagellar protein FlaG protein); Sde_2200 (Flagellin-like protein); Sde_2202 (Flagellin-like protein); Sde_2203 (Flagellin-like protein); Sde_2204 (Flagellar hook-associated protein); Sde_2205 (Putative N-acetylmuramidase); flgI (Flagellar P-ring protein); flgH (Hpt sensor hybrid histidine kinase); Sde_2208 (Flagellar basal-body rod FlgG); Sde_2209 (Flagellar basal-body rod FlgF); Sde_2210 (Flagellar basal body FlaE); Sde_2211 (Flagellar hook capping protein); Sde_2212 (Flagellar basal-body rod protein FlgC); Sde_2213 (Flagellar basal-body rod protein FlgB); Sde_2216 (Flageller protein FlgA); Sde_2217 (Anti-sigma-28 factor, FlgM); Sde_2218 (FlgN); Sde_3218 (OmpA/MotB); Sde_3219 (MotA/TolQ/ExbB proton channel); Sde_3542 (Fibronectin, type III); Sde_3584 (Flagellar basal body-associated protein FliL)
Flagellar assembly: Sde_2158 (OmpA/MotB); Sde_2159 (MotA/TolQ/ExbB proton channel); fliA (RNA polymerase sigma factor, FliA/WhiG); flhA (Flagellar biosynthesis protein FlhA); flhB (Flagellar biosynthetic protein FlhB); Sde_2170 (Flagellar biosynthetic protein FliR); Sde_2171 (Flagellar biosynthetic protein FliQ); fliP (Flagellar biosynthetic protein FliP); Sde_2173 (Flagellar biosynthesis protein, FliO); Sde_2174 (Flagellar motor switch FliN); Sde_2175 (Flagellar motor switch protein FliM); Sde_2176 (Flagellar basal body-associated protein FliL); Sde_2177 (Flagellar hook-length control protein); Sde_2184 (Flagellar export FliJ); Sde_2185 (ATPase FliI/YscN); Sde_2186 (Flagellar assembly protein FliH); Sde_2187 (Flagellar motor switch protein FliG); Sde_2188 (Flagellar M-ring protein FliF); fliE (Flagellar hook-basal body complex protein (FliE)); Sde_2196 (Flagellar protein FliS); Sde_2197 (Flagellar protein FliS); Sde_2198 (Flagellar hook-associated 2-like protein); Sde_2199 (Flagellar protein FlaG protein); Sde_2200 (Flagellin-like protein); Sde_2202 (Flagellin-like protein); Sde_2203 (Flagellin-like protein); Sde_2204 (Flagellar hook-associated protein); Sde_2205 (Putative N-acetylmuramidase); flgI (Flagellar P-ring protein); flgH (Hpt sensor hybrid histidine kinase); Sde_2208 (Flagellar basal-body rod FlgG); Sde_2209 (Flagellar basal-body rod FlgF); Sde_2210 (Flagellar basal body FlaE); Sde_2211 (Flagellar hook capping protein); Sde_2212 (Flagellar basal-body rod protein FlgC); Sde_2213 (Flagellar basal-body rod protein FlgB); Sde_2216 (Flageller protein FlgA); Sde_2217 (Anti-sigma-28 factor, FlgM); Sde_2218 (FlgN); Sde_3218 (OmpA/MotB); Sde_3219 (MotA/TolQ/ExbB proton channel); Sde_3584 (Flagellar basal body-associated protein FliL)
Cilium: flhA (Flagellar biosynthesis protein FlhA); flhB (Flagellar biosynthetic protein FlhB); Sde_2170 (Flagellar biosynthetic protein FliR); Sde_2171 (Flagellar biosynthetic protein FliQ); fliP (Flagellar biosynthetic protein FliP); Sde_2173 (Flagellar biosynthesis protein, FliO); Sde_2174 (Flagellar motor switch FliN); Sde_2175 (Flagellar motor switch protein FliM); Sde_2176 (Flagellar basal body-associated protein FliL); Sde_2177 (Flagellar hook-length control protein); Sde_2184 (Flagellar export FliJ); Sde_2185 (ATPase FliI/YscN); Sde_2186 (Flagellar assembly protein FliH); Sde_2187 (Flagellar motor switch protein FliG); Sde_2188 (Flagellar M-ring protein FliF); fliE (Flagellar hook-basal body complex protein (FliE)); Sde_2196 (Flagellar protein FliS); Sde_2197 (Flagellar protein FliS); Sde_2198 (Flagellar hook-associated 2-like protein); Sde_2199 (Flagellar protein FlaG protein); Sde_2200 (Flagellin-like protein); Sde_2202 (Flagellin-like protein); Sde_2203 (Flagellin-like protein); Sde_2204 (Flagellar hook-associated protein); Sde_2205 (Putative N-acetylmuramidase); flgI (Flagellar P-ring protein); flgH (Hpt sensor hybrid histidine kinase); Sde_2208 (Flagellar basal-body rod FlgG); Sde_2209 (Flagellar basal-body rod FlgF); Sde_2210 (Flagellar basal body FlaE); Sde_2211 (Flagellar hook capping protein); Sde_2212 (Flagellar basal-body rod protein FlgC); Sde_2213 (Flagellar basal-body rod protein FlgB); Sde_2216 (Flageller protein FlgA); Sde_3584 (Flagellar basal body-associated protein FliL)
Cilium: flhA (Flagellar biosynthesis protein FlhA); flhB (Flagellar biosynthetic protein FlhB); Sde_2170 (Flagellar biosynthetic protein FliR); Sde_2171 (Flagellar biosynthetic protein FliQ); fliP (Flagellar biosynthetic protein FliP); Sde_2173 (Flagellar biosynthesis protein, FliO); Sde_2174 (Flagellar motor switch FliN); Sde_2175 (Flagellar motor switch protein FliM); Sde_2176 (Flagellar basal body-associated protein FliL); Sde_2177 (Flagellar hook-length control protein); Sde_2184 (Flagellar export FliJ); Sde_2185 (ATPase FliI/YscN); Sde_2186 (Flagellar assembly protein FliH); Sde_2187 (Flagellar motor switch protein FliG); Sde_2188 (Flagellar M-ring protein FliF); fliE (Flagellar hook-basal body complex protein (FliE)); Sde_2203 (Flagellin-like protein); Sde_2204 (Flagellar hook-associated protein); Sde_2205 (Putative N-acetylmuramidase); flgI (Flagellar P-ring protein); flgH (Hpt sensor hybrid histidine kinase); Sde_2208 (Flagellar basal-body rod FlgG); Sde_2209 (Flagellar basal-body rod FlgF); Sde_2210 (Flagellar basal body FlaE); Sde_2211 (Flagellar hook capping protein); Sde_2212 (Flagellar basal-body rod protein FlgC); Sde_2213 (Flagellar basal-body rod protein FlgB); Sde_2216 (Flageller protein FlgA); Sde_3584 (Flagellar basal body-associated protein FliL)
Flagellar assembly: flhA (Flagellar biosynthesis protein FlhA); flhB (Flagellar biosynthetic protein FlhB); Sde_2170 (Flagellar biosynthetic protein FliR); Sde_2171 (Flagellar biosynthetic protein FliQ); fliP (Flagellar biosynthetic protein FliP); Sde_2174 (Flagellar motor switch FliN); Sde_2175 (Flagellar motor switch protein FliM); Sde_2185 (ATPase FliI/YscN); Sde_2186 (Flagellar assembly protein FliH); Sde_2187 (Flagellar motor switch protein FliG); Sde_2188 (Flagellar M-ring protein FliF); fliE (Flagellar hook-basal body complex protein (FliE)); Sde_2203 (Flagellin-like protein); Sde_2204 (Flagellar hook-associated protein); Sde_2205 (Putative N-acetylmuramidase); flgI (Flagellar P-ring protein); flgH (Hpt sensor hybrid histidine kinase); Sde_2208 (Flagellar basal-body rod FlgG); Sde_2209 (Flagellar basal-body rod FlgF); Sde_2210 (Flagellar basal body FlaE); Sde_2211 (Flagellar hook capping protein); Sde_2212 (Flagellar basal-body rod protein FlgC); Sde_2213 (Flagellar basal-body rod protein FlgB); Sde_2216 (Flageller protein FlgA)
Bacterial flagellum, and Bacterial-type flagellum organization: Sde_2185 (ATPase FliI/YscN); Sde_2186 (Flagellar assembly protein FliH); Sde_2187 (Flagellar motor switch protein FliG); Sde_2188 (Flagellar M-ring protein FliF); fliE (Flagellar hook-basal body complex protein (FliE)); Sde_2203 (Flagellin-like protein); Sde_2204 (Flagellar hook-associated protein); Sde_2205 (Putative N-acetylmuramidase); flgI (Flagellar P-ring protein); flgH (Hpt sensor hybrid histidine kinase); Sde_2208 (Flagellar basal-body rod FlgG); Sde_2209 (Flagellar basal-body rod FlgF); Sde_2210 (Flagellar basal body FlaE); Sde_2211 (Flagellar hook capping protein); Sde_2212 (Flagellar basal-body rod protein FlgC); Sde_2213 (Flagellar basal-body rod protein FlgB); Sde_2216 (Flageller protein FlgA)
Flagella basal body rod protein, and Bacterial-type flagellum basal body, distal rod: Sde_2203 (Flagellin-like protein); Sde_2204 (Flagellar hook-associated protein); Sde_2205 (Putative N-acetylmuramidase); flgI (Flagellar P-ring protein); flgH (Hpt sensor hybrid histidine kinase); Sde_2208 (Flagellar basal-body rod FlgG); Sde_2209 (Flagellar basal-body rod FlgF); Sde_2210 (Flagellar basal body FlaE); Sde_2211 (Flagellar hook capping protein); Sde_2212 (Flagellar basal-body rod protein FlgC); Sde_2213 (Flagellar basal-body rod protein FlgB)
Bacterial-type flagellum basal body, distal rod, and Amidase activity: Sde_2205 (Putative N-acetylmuramidase); flgI (Flagellar P-ring protein); flgH (Hpt sensor hybrid histidine kinase); Sde_2208 (Flagellar basal-body rod FlgG); Sde_2209 (Flagellar basal-body rod FlgF)
Cytoskeletal motor activity: Sde_2185 (ATPase FliI/YscN); Sde_2186 (Flagellar assembly protein FliH); Sde_2187 (Flagellar motor switch protein FliG); Sde_2188 (Flagellar M-ring protein FliF); fliE (Flagellar hook-basal body complex protein (FliE))
SpoA-like superfamily, and Bacterial flagellum protein export: flhB (Flagellar biosynthetic protein FlhB); Sde_2170 (Flagellar biosynthetic protein FliR); Sde_2171 (Flagellar biosynthetic protein FliQ); fliP (Flagellar biosynthetic protein FliP); Sde_2174 (Flagellar motor switch FliN); Sde_2175 (Flagellar motor switch protein FliM)
Aminoacyl-tRNA synthetase: proS (prolyl-tRNA synthetase); tyrS (tyrosyl-tRNA synthetase); gltX (glutamyl-tRNA synthetase); pheS (phenylalanyl-tRNA synthetase, alpha subunit); pheT (phenylalanyl-tRNA synthetase beta subunit); argS (arginyl-tRNA synthetase); metG (methionyl-tRNA synthetase); ileS (Isoleucyl-tRNA synthetase); leuS (leucyl-tRNA synthetase); gluQ (Glutamate--tRNA ligase)
Flagellar protein FliS, and Flagellin, C-terminal domain, subdomain 2: Sde_2196 (Flagellar protein FliS); Sde_2197 (Flagellar protein FliS); Sde_2198 (Flagellar hook-associated 2-like protein); Sde_2200 (Flagellin-like protein); Sde_2202 (Flagellin-like protein)
Aminoacyl-tRNA synthetase, class I, conserved site: proS (prolyl-tRNA synthetase); argS (arginyl-tRNA synthetase); metG (methionyl-tRNA synthetase); ileS (Isoleucyl-tRNA synthetase); leuS (leucyl-tRNA synthetase)
